Glycine, serine and threonine metabolism - Sulfuriferula nivalis
KEGG pathway sniv00260
Organism: Sulfuriferula nivalis (Prokaryotes > Bacteria > Betaproteobacteria > Sulfuriferula)
Genes are placed on KEGG's reference pathway by orthology. The organism may not use every step.
Only part of this genome's gene assignments is listed here.
Class: Metabolism > Amino acid metabolism

Threonine biosynthesis, aspartate => homoserine => threonine (module M00018, complete in this genome)
Step 1: L-Aspartate => 4-Phospho-L-aspartate. ATP + L-Aspartate <=> ADP + 4-Phospho-L-aspartate (R00480, EC 2.7.2.4). Catalysed by aspartate kinase: lysC (SFSGTM_13290).
Step 2: 4-Phospho-L-aspartate => L-Aspartate 4-semialdehyde. L-Aspartate 4-semialdehyde + Orthophosphate + NADP+ <=> 4-Phospho-L-aspartate + NADPH + H+ (R02291, EC 1.2.1.11). Catalysed by aspartate-semialdehyde dehydrogenase: usg (SFSGTM_25030), asd (SFSGTM_25040).
Step 3: L-Aspartate 4-semialdehyde <=> L-Homoserine. L-Homoserine + NAD+ <=> L-Aspartate 4-semialdehyde + NADH + H+ (R01773, EC 1.1.1.3). Catalysed by homoserine dehydrogenase: hom (SFSGTM_23870). Alternatively: L-Homoserine + NADP+ <=> L-Aspartate 4-semialdehyde + NADPH + H+ (R01775, EC 1.1.1.3). Catalysed by homoserine dehydrogenase: hom.
Step 4: L-Homoserine => O-Phospho-L-homoserine. ATP + L-Homoserine <=> ADP + O-Phospho-L-homoserine (R01771, EC 2.7.1.39). Catalysed by homoserine kinase type II: thrB (SFSGTM_24680).
Step 5: O-Phospho-L-homoserine => L-Threonine. O-Phospho-L-homoserine + H2O <=> L-Threonine + Orthophosphate (R01466, EC 4.2.3.1). Catalysed by threonine synthase: thrC (SFSGTM_23860).

Betaine degradation, bacteria, betaine => pyruvate (module M00975, partly present)
Step 1: Betaine => N,N-Dimethylglycine. Reaction R13016.
Step 2: N,N-Dimethylglycine => Sarcosine. Reaction R01564 or R01565 or R13028.
Step 3: Sarcosine => Glycine. Sarcosine + H2O + Oxygen <=> Glycine + Formaldehyde + Hydrogen peroxide (R00610, EC 1.5.3.1). Catalysed by sarcosine oxidase, subunit alpha: SFSGTM_16870; sarcosine oxidase, subunit beta: soxB-2 (SFSGTM_16890); sarcosine oxidase, subunit delta: soxD-2 (SFSGTM_16880); sarcosine oxidase, subunit gamma: SFSGTM_16860. Alternatively: Sarcosine + Tetrahydrofolate + Oxygen <=> Glycine + 5,10-Methylenetetrahydrofolate + Hydrogen peroxide (R12967, EC 1.5.3.24). Catalysed by sarcosine oxidase, subunit alpha: SFSGTM_16870; sarcosine oxidase, subunit beta: soxB-2; sarcosine oxidase, subunit delta: soxD-2; sarcosine oxidase, subunit gamma: SFSGTM_16860.
Step 4: Glycine <=> L-Serine. 5,10-Methylenetetrahydrofolate + Glycine + H2O <=> Tetrahydrofolate + L-Serine (R00945, EC 2.1.2.1). Catalysed by glycine hydroxymethyltransferase: glyA (SFSGTM_22340).
Step 5: L-Serine => Pyruvate. L-Serine <=> Pyruvate + Ammonia (R00220, EC 4.3.1.19). Catalysed by threonine dehydratase: ilvA (SFSGTM_27470).

Serine biosynthesis, glycerate-3P => serine (module M00020, partly present)
Step 1: 3-Phospho-D-glycerate <=> 3-Phosphonooxypyruvate. Reaction R01513.
Step 2: 3-Phosphonooxypyruvate <=> O-Phospho-L-serine. O-Phospho-L-serine + 2-Oxoglutarate <=> 3-Phosphonooxypyruvate + L-Glutamate (R04173, EC 2.6.1.52). Catalysed by phosphoserine aminotransferase: serC (SFSGTM_13810).
Step 3: O-Phospho-L-serine => L-Serine. O-Phospho-L-serine + H2O <=> L-Serine + Orthophosphate (R00582, EC 3.1.3.3). Catalysed by phosphoserine phosphatase: SFSGTM_12440.

Glycine cleavage system (module M00621, partly present)
Step 1: Glycine + Lipoylprotein <=> [Protein]-S8-aminomethyldihydrolipoyllysine + CO2 (R03425, EC 1.4.4.2). Catalysed by glycine cleavage system P protein (glycine dehydrogenase) subunit 1: gcvPA (SFSGTM_21850); glycine cleavage system P protein (glycine dehydrogenase) subunit 2: gcvPB (SFSGTM_21840).
Step 2: [Protein]-S8-aminomethyldihydrolipoyllysine + Tetrahydrofolate <=> Dihydrolipoylprotein + 5,10-Methylenetetrahydrofolate + Ammonia (R04125, EC 2.1.2.10). Catalysed by glycine cleavage system T protein (aminomethyltransferase): gcvT (SFSGTM_21870).
Step 3: Dihydrolipoylprotein => Lipoylprotein. Reaction R03815.
Step 4: From the substrate of step 2: Glycine + Tetrahydrofolate => Ammonia + 5,10-Methylenetetrahydrofolate. Glycine + Tetrahydrofolate + NAD+ <=> 5,10-Methylenetetrahydrofolate + Ammonia + CO2 + NADH + H+ (R01221, EC 1.4.1.27). Catalysed by glycine cleavage system P protein (glycine dehydrogenase) subunit 1: gcvPA; glycine cleavage system P protein (glycine dehydrogenase) subunit 2: gcvPB; glycine cleavage system T protein (aminomethyltransferase): gcvT; glycine cleavage system H protein: gcvH (SFSGTM_21860), gcvH5 (SFSGTM_27230), gcvH3 (SFSGTM_27250).

Further reactions
- Aminoacetone => Methylglyoxal. Aminoacetone + H2O + Oxygen <=> Methylglyoxal + Ammonia + Hydrogen peroxide (R02529, EC 1.4.3.4). Catalysed by monoamine oxidase: SFSGTM_03820.
- Glycine <=> Glyoxylate. Glycine + 2-Oxoglutarate <=> Glyoxylate + L-Glutamate (R00372, EC 2.6.1.44). Catalysed by alanine-glyoxylate transaminase / serine-glyoxylate transaminase / serine-pyruvate transaminase: SFSGTM_20910.
- L-Threonine => 2-Oxobutanoate. L-Threonine <=> 2-Oxobutanoate + Ammonia (R00996, EC 4.3.1.19). Catalysed by threonine dehydratase: ilvA.
- L-Serine <=> Hydroxypyruvate. L-Serine + Pyruvate <=> Hydroxypyruvate + L-Alanine (R00585, EC 2.6.1.51). Catalysed by alanine-glyoxylate transaminase / serine-glyoxylate transaminase / serine-pyruvate transaminase: SFSGTM_20910.
- L-Serine <=> Glycine. L-Serine + Glyoxylate <=> Hydroxypyruvate + Glycine (R00588, EC 2.6.1.45). Catalysed by alanine-glyoxylate transaminase / serine-glyoxylate transaminase / serine-pyruvate transaminase: SFSGTM_20910.
- L-Serine => Phosphatidylserine. CDP-diacylglycerol + L-Serine <=> CMP + Phosphatidylserine (R01800, EC 2.7.8.8). Catalysed by CDP-diacylglycerol---serine O-phosphatidyltransferase: pssA (SFSGTM_24600).
- L-Serine => L-Tryptophan. L-Serine + Indoleglycerol phosphate <=> L-Tryptophan + D-Glyceraldehyde 3-phosphate + H2O (R02722, EC 4.2.1.20). Catalysed by tryptophan synthase alpha chain: trpA (SFSGTM_24970); tryptophan synthase beta chain: trpB (SFSGTM_24980).
- 2-Phospho-D-glycerate <=> 3-Phospho-D-glycerate (R01518, EC 5.4.2.12). Catalysed by 2,3-bisphosphoglycerate-independent phosphoglycerate mutase: gpmI (SFSGTM_24460).

Modules complete in this genome
- Threonine biosynthesis, aspartate => homoserine => threonine (M00018)
